Steroid biosynthesis in Microcaecilia unicolor

Class: Lipid metabolism. Proteins placed by automatic annotation (unreviewed entries).

Other members. Genes: CYP17A1 (A0A6P7XTB6)
